# Cobalamin transport and metabolism - Odocoileus virginianus (white-tailed deer)
KEGG pathway ovr04980
Organism: Odocoileus virginianus (white-tailed deer) (Eukaryotes > Animals > Mammals > Artiodactyla)
Derived from the reference map by orthology, which does not show that the pathway is active here.
Class: Organismal Systems > Digestive system

## Interactions and regulation (reference wiring, genes placed by orthology)
Key: -> activation, -| inhibition, => induced expression, =| repressed expression, --- binding, -+- dissociation, ..> indirect effect, -/- lost interaction, ... state change.
TCN1 --- Cyanocobalamin/Methylcobalamin/Cobamide coenzyme
ZNF143/ZNF76 --- HCFC1
ZNF143/ZNF76 is linked to THAP11 (relation type not given)
HCFC1 => MMACHC
MMAB -> Cob(II)alamin (binding/association)
Cobamide coenzyme -> MMUT
Cobamide coenzyme --- MMAA
MMAA --- MMUT
CBLIF --- Cyanocobalamin/Methylcobalamin/Cobamide coenzyme
TCN2 --- Cyanocobalamin/Methylcobalamin/Cobamide coenzyme
TCN2 --- CD320
CD320 --- TCN2
TCN2 -+- Cyanocobalamin/Methylcobalamin/Cobamide coenzyme
Hydroxocobalamin/Cyanocobalamin/Methylcobalamin -> MMACHC (binding/association)
Cob(II)alamin --- MMADHC
Cob(II)alamin -> MMADHC (binding/association)
MMADHC ... Cob(II)alamin

## Genes
MTR (110141895): 5-methyltetrahydrofolate--homocysteine methyltransferase [K00548; EC 2.1.1.13]
MMAB (110146345): cob(I)alamin adenosyltransferase [K00798; EC 2.5.1.17]
MMUT (110137690): methylmalonyl-CoA mutase [K01847; EC 5.4.99.2]
ABCD4 (110146189): ATP-binding cassette, subfamily D (ALD), member 4 [K05678; EC 7.6.2.8]
CD320 (110140302): (RefSeq) CD320 antigen [K06734]
MMAA (110148612): GTPase [K07588; EC 3.6.5.-]
PRDX1 (110139509): peroxiredoxin 1 [K13279; EC 1.11.1.24]
CBLIF (110141268): gastric intrinsic factor [K14615]
LMBRD1 (110139335): LMBR1 domain-containing protein 1 [K14617]
MMACHC (110139508): cyanocobalamin reductase (cyanide-eliminating) / alkylcobalamin dealkylase [K14618; EC 1.16.1.6, 2.5.1.151]
TCN2 (110150752): transcobalamin-2 [K14619]
HCFC1 (110136264): host cell factor 1 [K14966]
ZNF143 (110125429): zinc finger protein 143/76 [K20828]
ZNF76 (110133115): zinc finger protein 143/76 [K20828]
THAP11 (110132014): THAP domain-containing protein 11 [K23211]
TCN1 (110141269): transcobalamin-1 [K25741]
MMADHC (110129172): cobalamin trafficking protein CblD [K26006]
